Organism: Spiroplasma taiwanense CT-1. Proteins placed by automatic annotation (unreviewed entries).

Member: glucose-6-phosphate isomerase (EC 5.3.1.9). Genes: pgi (STAIW_v1c09010, S5M0G7)
  alpha-D-glucose 6-phosphate = beta-D-fructose 6-phosphate [RHEA:11816]
Member: triose-phosphate isomerase (EC 5.3.1.1). Genes: tpiA (STAIW_v1c01900, S5LYV3)
  D-glyceraldehyde 3-phosphate = dihydroxyacetone phosphate [RHEA:18585]

Pathway: gluconeogenesis (carbohydrate biosynthesis) in Spiroplasma taiwanense CT-1.
